Organism: Nitrosococcus halophilus Nc 4, genome GCF_000024725.1 (Gammaproteobacteria); 22 of 26 orthologous groups of one pathway present.

- AlaS, Alanyl-tRNA synthetase (COG0013; EC 6.1.1.7): NHAL_RS05535 (WP_013032183.1, 873 aa)
- ArgS, Arginyl-tRNA synthetase (COG0018; EC 6.1.1.19): NHAL_RS00090 (WP_013031136.1, 585 aa)
- AspS, Aspartyl-tRNA synthetase (COG0173; EC 6.1.1.12): NHAL_RS18705 (WP_013034718.1, 595 aa)
- CysS, Cysteinyl-tRNA synthetase (COG0215; EC 6.1.1.16): NHAL_RS04600 (WP_013032003.1, 484 aa)
- GatA, Asp-tRNAAsn/Glu-tRNAGln amidotransferase A subunit or related amidase (COG0154; EC 6.3.5.7): NHAL_RS02780 (WP_013031645.1, 483 aa)
- GatB, Asp-tRNAAsn/Glu-tRNAGln amidotransferase B subunit (COG0064): NHAL_RS15940 (WP_013034178.1, 479 aa)
- GatC, Asp-tRNAAsn/Glu-tRNAGln amidotransferase C subunit (COG0721): NHAL_RS02785 (WP_013031646.1, 95 aa)
- GlyS, Glycyl-tRNA synthetase beta subunit (COG0751; EC 6.1.1.14): NHAL_RS01095 (WP_013031319.1, 691 aa)
- GlyQ, Glycyl-tRNA synthetase alpha subunit (COG0752; EC 6.1.1.14): NHAL_RS01090 (WP_203434380.1, 303 aa)
- HisS, Histidyl-tRNA synthetase (COG0124; EC 6.1.1.21): NHAL_RS05390 (WP_013032159.1, 421 aa)
- IleS, Isoleucyl-tRNA synthetase (COG0060; EC 6.1.1.5): NHAL_RS04440 (WP_013031971.1, 940 aa)
- LeuS, Leucyl-tRNA synthetase (COG0495; EC 6.1.1.4): NHAL_RS02635 (WP_013031616.1, 819 aa)
- LysU, Lysyl-tRNA synthetase (class II) (COG1190; EC 6.1.1.6): NHAL_RS11880 (WP_013033385.1, 500 aa)
- MetG, Methionyl-tRNA synthetase (COG0143; EC 6.1.1.10): NHAL_RS13335 (WP_013033676.1, 674 aa)
- PheS, Phenylalanyl-tRNA synthetase alpha subunit (COG0016; EC 6.1.1.20): NHAL_RS15560 (WP_013034105.1, 339 aa)
- PheT, Phenylalanyl-tRNA synthetase beta subunit (COG0072; EC 6.1.1.20): NHAL_RS15555 (WP_013034104.1, 792 aa)
- ProS, Prolyl-tRNA synthetase (COG0442; EC 6.1.1.15): NHAL_RS05365 (WP_013032154.1, 575 aa)
- SerS, Seryl-tRNA synthetase (COG0172; EC 6.1.1.11): NHAL_RS17350 (WP_013034449.1, 429 aa)
- TrpS, Tryptophanyl-tRNA synthetase (COG0180; EC 6.1.1.2): NHAL_RS17340 (WP_013034447.1, 405 aa)
- TyrS, Tyrosyl-tRNA synthetase (COG0162; EC 6.1.1.1): NHAL_RS05435 (WP_013032168.1, 405 aa)
- ThrS, Threonyl-tRNA synthetase (COG0441; EC 6.1.1.3): NHAL_RS15580 (WP_013034109.1, 644 aa)
- ValS, Valyl-tRNA synthetase (COG0525; EC 6.1.1.9): NHAL_RS10080 (WP_013033039.1, 963 aa)
Not found in this genome: AsnS (COG0017), GRS1 (COG0423), LysS (COG1384), SepRS (COG2024)

Pathway or system: Aminoacyl-tRNA synthetases.
